Pathway: Ether lipid metabolism - Rahnella bonaserana
KEGG pathway rbon00565
Organism: Rahnella bonaserana (Prokaryotes > Bacteria > Enterobacteria > Rahnella)
The steps and any description are KEGG's general ones. This genome's genes are matched to them by orthology.
Class: Metabolism > Lipid metabolism

[Reactions]
- O-1-Alk-1-enyl-2-acyl-sn-glycero-3-phosphoethanolamine => 1-(1-Alkenyl)-sn-glycero-3-phosphoethanolamine. O-1-Alk-1-enyl-2-acyl-sn-glycero-3-phosphoethanolamine + H2O <=> 1-(1-Alkenyl)-sn-glycero-3-phosphoethanolamine + Carboxylate (R07379, EC 3.1.1.4). Catalysed by phospholipase A1/A2: pldA (QNM34_21480).
- 1-Radyl-2-acyl-sn-glycero-3-phosphocholine => 1-Organyl-2-lyso-sn-glycero-3-phosphocholine. 1-Radyl-2-acyl-sn-glycero-3-phosphocholine + H2O <=> 1-Organyl-2-lyso-sn-glycero-3-phosphocholine + Carboxylate (R07387, EC 3.1.1.4). Catalysed by phospholipase A1/A2: pldA.
